# Cell wall organisation > pectin > homogalacturonan > biosynthesis > methyltransferase (QUA)

Organism: Oryza sativa Kitaake
Source: MapMan bin assignment (PLAZA 5.0)

Genes assigned to this bin (1):
- OsKitaake04g230000

Identifier: 21.3.1.1.2
Parent bin: Cell wall organisation > pectin > homogalacturonan > biosynthesis
